2683196.3 (emmamglass/ProbioticsAndWomensHealth): Sphingolipid metabolism
Organism: Pigmentibacter ruber
6 reactions and 6 genes.
The model file names no subsystems; reactions are grouped by the subsystem or pathway that their identifiers have in BiGG, VMH, KEGG or MetaCyc, so a group may be only a fragment of its pathway.
Identifiers like ftl:FTL_1728 are KEGG genes, often of other species, which seem to stand in for this genome's matching genes.

1. 3-sn-phosphatidate phosphohydrolase, EC 3.1.3.-, 3.1.3.4
   Sphingosine 1-phosphate + H2O => Sphingoid + Phosphate  (cytosol)
   Genes: ftl:FTL_1728

2. N-Acylsphingosine amidohydrolase, EC 3.5.1.23
   H2O + Ceramide <=> Sphingoid + Fatty acid  (cytosol)
   Genes: pof:GS400_13860

3. Sphingoid Base-Phosphate Phosphatase (Sphinganine 1-Phosphatase), Endoplasmic Reticulum, EC 3.1.3.-, 3.1.3.4
   Sphinganine 1-phosphate + H2O => Sphinganine + Phosphate  (cytosol)
   Genes: ftl:FTL_1728

4. 3-sn-phosphatidate phosphohydrolase, EC 3.1.3.-, 3.1.3.4
   Ceramide phosphate + H2O <=> Ceramide + Phosphate  (cytosol)
   Genes: ftl:FTL_1728

5. D-Glucosyl-N-acylsphingosine glucohydrolase, EC 3.2.1.45
   Glucocerebroside + H2O <=> Ceramide + ALPHA-D-GLUCOSE  (cytosol)
   Genes: spri:SPRI_2334

6. Sulfatide sulfohydrolase, EC 3.1.6.1, 3.1.6.8
   Sulfatide + H2O <=> Cerebroside + Sulfate + H+  (cytosol)
   Genes: rjg:CCGE525_31715 or pcay:FRD00_07775 or vir:X953_15095